Organism: Spirodela polyrhiza
Source: MapMan bin assignment (PLAZA 5.0)

Genes assigned to this bin (1):
- Spipo8G0022900

MapMan bin: RNA processing > organelle machinery > post-transcriptional gene expression regulation > plastidial mRNA processing factor (SOT5)
Identifier: 16.11.5.10
Parent bin: RNA processing > organelle machinery > post-transcriptional gene expression regulation
